Monobactam biosynthesis - Pseudocitrobacter corydidari
KEGG pathway psgc00261
Organism: Pseudocitrobacter corydidari (Prokaryotes > Bacteria > Enterobacteria > Pseudocitrobacter)
Genes are placed on KEGG's reference pathway by orthology. The organism may not use every step.
Class: Metabolism > Biosynthesis of other secondary metabolites

Reactions
* L-Aspartate => 4-Phospho-L-aspartate. ATP + L-Aspartate <=> ADP + 4-Phospho-L-aspartate (R00480, EC 2.7.2.4). Catalysed by aspartate kinase: lysC_1 (G163CM_12280), lysC_2 (G163CM_32830); bifunctional aspartokinase / homoserine dehydrogenase 1: thrA (G163CM_29060); bifunctional aspartokinase / homoserine dehydrogenase 2: metL (G163CM_34810).
* Sulfate => Adenylyl sulfate. ATP + Sulfate <=> Diphosphate + Adenylyl sulfate (R00529, EC 2.7.7.4). Catalysed by sulfate adenylyltransferase subunit 1: cysN (G163CM_45710); sulfate adenylyltransferase subunit 2: cysD (G163CM_45700).
* Pyruvate + L-Aspartate 4-semialdehyde => (2S,4S)-4-Hydroxy-2,3,4,5-tetrahydrodipicolinate. L-Aspartate 4-semialdehyde + Pyruvate <=> (2S,4S)-4-Hydroxy-2,3,4,5-tetrahydrodipicolinate + H2O (R10147, EC 4.3.3.7). Catalysed by 4-hydroxy-tetrahydrodipicolinate synthase: dapA_1 (G163CM_01790), dapA_2 (G163CM_12500).
* (2S,4S)-4-Hydroxy-2,3,4,5-tetrahydrodipicolinate => 2,3,4,5-Tetrahydrodipicolinate. 2,3,4,5-Tetrahydrodipicolinate + NAD+ + H2O <=> (2S,4S)-4-Hydroxy-2,3,4,5-tetrahydrodipicolinate + NADH + H+ (R04198, EC 1.17.1.8). Catalysed by 4-hydroxy-tetrahydrodipicolinate reductase: dapB (G163CM_28730).
* (2S,4S)-4-Hydroxy-2,3,4,5-tetrahydrodipicolinate => 2,3,4,5-Tetrahydrodipicolinate. 2,3,4,5-Tetrahydrodipicolinate + NADP+ + H2O <=> (2S,4S)-4-Hydroxy-2,3,4,5-tetrahydrodipicolinate + NADPH + H+ (R04199, EC 1.17.1.8). Catalysed by 4-hydroxy-tetrahydrodipicolinate reductase: dapB.

Other genes on the map
* asd (G163CM_38890): Aspartate-semialdehyde dehydrogenase [K00133; EC 1.2.1.11]
